Fc epsilon receptor (FCERI) signaling

Organism: Rattus norvegicus
Source: Reactome R-RNO-2454202; GO: Fc-epsilon receptor signaling pathway (GO:0038095)

Inferred computationally, by protein orthology, from the curated human pathway; names of forms and residue numbers follow that pathway's proteins.

Evidence (PubMed): 9354811, 14630197, 15099567, 21799019, 22112783, 11449275

Part of: Innate Immune System
Sub-pathways:
- Role of LAT2/NTAL/LAB on calcium mobilization
- FCERI mediated MAPK activation
- FCERI mediated Ca+2 mobilization
- FCERI mediated NF-kB activation

Steps, following the curated links (steps without a link are placed after those that make their inputs):

(1) IgE binds FCERI
FCERI [plasma membrane] + IgE [extracellular region] → FCERI:IgE [plasma membrane]
Where:
  FCERI = complex of FCERIG dimer, FCER1A, MS4A2
  FCERIG dimer = complex of 2 FCER1G
  IgE = complex of IgE Heavy Chain, Ig Antibody Light Chain
  IgE Heavy Chain = complex of ENSRNOG00000070986, Ig Heavy Chain V Region
  Ig Heavy Chain V Region = any of Homologues of IgH heavy chain V-III region VH26 precursor, Homologues of Ig heavy chain V-I region EU, Homologues of IGHV1-2, M0RBD5, Homologues of Ig heavy chain V-II region NEWM, Homologues of Ig heavy chain V-II region OU, Homologues of Ig heavy chain V-III region BRO, Homologues of Ig heavy chain V-III region DOB, Homologues of Ig heavy chain V-II region ARH-77
  Homologues of IgH heavy chain V-III region VH26 precursor = any of ENSRNOG00000063707 homologue A0A8I5Y662, ENSRNOG00000064481 homologue A0A8I5Y9S1, ENSRNOG00000067603 homologue A0A8I6A6C3, ENSRNOG00000062915 homologue A0A8I6A938, IgH  heavy chain V-III region VH26 precursor homologue A0A8I6AD89, IgH  heavy chain V-III region VH26 precursor homologue A0A8I6AEB7, ENSRNOG00000063148 homologue A0A8I6AEV5, ENSRNOG00000066971 homologue A0A8I6AH36, ENSRNOG00000062682 homologue A0A8I6AKK2, IgH  heavy chain V-III region VH26 precursor homologue A0A8I6AM09, IgH  heavy chain V-III region VH26 precursor homologue A0A8I6AP25, ENSRNOG00000062976 homologue F1LYU3
  Homologues of Ig heavy chain V-I region EU = any of A0A8I5Y4D3, A0A8I5Y817, A0A8I5Y846, A0A8I5YB87, Ighl12, ENSRNOG00000064886 (Ighl12), ENSRNOG00000063549 (Ighv-ps3), A0A8I6A6W7, ENSRNOG00000062685, ENSRNOG00000062820, A0A8I6ADW6, ENSRNOG00000070415, A0A8I6AHX6, A0A8I6AI27, A0A8I6AIU4, A0A8I6AJQ0, ENSRNOG00000063713 homologue A0A8I6AKH5, A0A8I6ANR9, ENSRNOG00000064490 (LOC120093169), A0A8I6AUX9, A0A8I6G2R9, A0A8I6GB19, A0A8I6GB78, A0A8I6GB90, D3ZC54, D3ZCD6, D3ZWD9, F1LYM5, M0R692, M0RE02
  Homologues of IGHV1-2 = any of IGHV1-2, Ighl12, IGHV1-2 (Ighl12), IGHV1-2 (Ighv-ps3), IGHV1-2 (ENSRNOG00000062685), IGHV1-2 (ENSRNOG00000062820), IGHV1-2 (ENSRNOG00000070415), IGHV1-2 (LOC120093169), IGHV1-2 homologue D3ZC54, IGHV1-2 homologue D3ZCD6, IGHV1-2 homologue D3ZWD9, IGHV1-2 homologue F1LYM5, IGHV1-2 homologue M0R692, IGHV1-2 homologue M0RE02
  Homologues of Ig heavy chain V-II region NEWM = any of ENSRNOG00000069940, ENSRNOG00000063341, AABR07065781.1, AABR07065812.2
  Homologues of Ig heavy chain V-II region OU = any of AABR07065813.1, A0A0G2K980, ENSRNOG00000066926, ENSRNOG00000065191 (Ighl4), ENSRNOG00000065690, ENSRNOG00000067643, ENSRNOG00000070832 homologue A0A8I6GE36, D3ZMY4, M0RBD5
  Homologues of Ig heavy chain V-III region BRO = any of ENSRNOG00000063707 homologue A0A8I5Y662, ENSRNOG00000064481 homologue A0A8I5Y9S1, ENSRNOG00000067603 homologue A0A8I6A6C3, ENSRNOG00000062915 homologue A0A8I6A938, A0A8I6AD89, A0A8I6AEB7, ENSRNOG00000063148 homologue A0A8I6AEV5, ENSRNOG00000066971 homologue A0A8I6AH36, ENSRNOG00000062682 homologue A0A8I6AKK2, A0A8I6AM09, A0A8I6AP25, ENSRNOG00000062976 homologue F1LYU3
  Homologues of Ig heavy chain V-III region DOB = any of A0A8I6A583, A0A8I6A8M8, A0A8I6ALW9, ENSRNOG00000067897 homologue A0A8I6GIW0, ENSRNOG00000065283 homologue M0R7Q2, M0RCL7
  Homologues of Ig heavy chain V-II region ARH-77 = any of ENSRNOG00000069940, ENSRNOG00000063341, AABR07065781.1, AABR07065812.2
  Ig Antibody Light Chain = any of Immunoglobulin Kappa Light Chain, Immunoglobulin Lambda Light Chain
  Immunoglobulin Kappa Light Chain = complex of Ig Kappa Light Chain V Region, Homologues of IGKC
  Ig Kappa Light Chain V Region = any of IGKV4-1(21-?) homologue A0A8I6G8Z3, ENSRNOG00000070159, Homologues of IGKVA18(21-?), ENSRNOG00000064041, Homologues of Ig kappa chain V-I region AG, Homologues of Ig kappa chain V-I region BAN, A0A8I5ZQ09, Ig kappa chain V-I region Daudi homologue A0A8I5ZQ09, ENSRNOG00000064085, Ig kappa chain V-II region RPMI 6410 homologue A0A8I6AJ98, Igkvl13, Homologues of IGHV1-2, Homologues of IGKV2D-30
  Homologues of IGKVA18(21-?) = any of ENSRNOG00000066406 homologue A0A8I6AI41, ENSRNOG00000070812 homologue A0A8I6GHG7
  Homologues of Ig kappa chain V-I region AG = any of ENSRNOG00000069193 homologue A0A8I5ZN60, A0A8I6AA60
  Homologues of Ig kappa chain V-I region BAN = any of ENSRNOG00000066904 homologue A0A8I5Y735, A0A8I5Y7P7, A0A8I5ZMM5, ENSRNOG00000069193 homologue A0A8I5ZN60, A0A8I5ZNF0, A0A8I6A2E5, A0A8I6AA60, A0A8I6ACJ3, A0A8I6AFL1, ENSRNOG00000066072 (LOC108349283), A0A8I6AHX0, A0A8I6ANN1, ENSRNOG00000070810, D3ZPL2
  Homologues of IGKV2D-30 = any of A0A0G2JY98, A0A0G2K9Z5, A0A8I5Y9R1, A0A8I5ZTK7, ENSRNOG00000070192, ENSRNOG00000068499, ENSRNOG00000067679, A0A8I6AJ98, IGKV2D-30, ENSRNOG00000065564 homologue D3ZE08, IGKV2D-30 homologue F1LYF1, ENSRNOG00000066431 homologue M0RDZ5
  Homologues of IGKC = any of Iglc1(1-107), Igll1(1-107)
  Immunoglobulin Lambda Light Chain = complex of Ig Lambda Light Chain V Region, Homologues of IGLC1
  Ig Lambda Light Chain V Region = any of Homologues of Ig lambda chain V-IV region Bau, A0A8I6G5H1, A0A8I6A9W1
  Homologues of Ig lambda chain V-IV region Bau = any of AABR07034736.1 homologue A0A0G2JZS9, A0A8I5ZWR1, A0A8I6AAX0, A0A8I6B265, A0A8I6G5H1
  Homologues of IGLC1 = any of IGLC1, Igll1(1-106)
  FCERI:IgE = complex of FCERI, IgE
Evidence (PubMed): 10917520
Next: step 2

(2) Allergen dependent IgE bound FCERI aggregation
Allergen [extracellular region] + 5 FCERI:IgE [plasma membrane] → FCERI:IgE:Allergen aggregate [plasma membrane]
Where:
  FCERI:IgE:Allergen aggregate = complex of Allergen, FCERI:IgE aggregate
Evidence (PubMed): 14630197, 15099567, 10917520, 17498065
Next: step 4

(3) Autophosphorylation of LYN kinase
LYN [plasma membrane] + ATP [cytosol] → p-Y397-LYN (Lyn) [plasma membrane] + ADP [cytosol]
Catalyst: LYN [plasma membrane], protein tyrosine kinase activity (EC 2.7.10.2)
Where:
  p-Y397-LYN (Lyn): with O4'-phospho-L-tyrosine at 397
Evidence (PubMed): 9477973
Next: step 4

(4) Phosphorylation of beta and gamma subunits by LYN
5 ATP [cytosol] + FCERI:IgE:Allergen aggregate [plasma membrane] + p-Y397-LYN (Lyn) [plasma membrane] → Allergen:p-LYN:p-FCERI:IgE aggregate [plasma membrane] + 5 ADP [cytosol]
Catalyst: p-Y397-LYN (Lyn) [plasma membrane], protein tyrosine kinase activity (EC 2.7.10.2)
Where:
  Allergen:p-LYN:p-FCERI:IgE aggregate = complex of Allergen, p-LYN:p-FCERI:IgE aggregate
  p-LYN:p-FCERI:IgE aggregate = complex of IgE, p-Y397-LYN (Lyn), p-FCERI aggregate
Evidence (PubMed): 7526393, 9295361, 12217391, 11713268, 12670955
Next: step 5

(5) Recruitment of SYK to p-FCERI gamma subunit
SYK [cytosol] + Allergen:p-LYN:p-FCERI:IgE aggregate [plasma membrane] → Clustered p:LYN:p-FCERI:IgE:allergen:SYK [plasma membrane]
Where:
  Clustered p:LYN:p-FCERI:IgE:allergen:SYK = complex of SYK, Allergen:p-LYN:p-FCERI:IgE aggregate
Evidence (PubMed): 20554527, 8910399, 20696166, 8071371, 7528327

(6) IgE binds omalizumab
IgE + IGE25 (6890) → IgE:omalizumab
Takes place in: extracellular region
Where:
  IgE:omalizumab = complex of IgE, IGE25 (6890)
Evidence (PubMed): 15686303, 25200415

(7) Phosphorylation of LAT by p-SYK
LAT [plasma membrane] + 5 ATP [cytosol] → phospho-Lat {O4'-phospho-L-tyrosine at 127, O4'-phospho-L-tyrosine at 132, O4'-phospho-L-tyrosine at 171, O4'-phospho-L-tyrosine at 191, O4'-phospho-L-tyrosine at 226} [plasma membrane] + 5 ADP [cytosol]
Catalyst: Clustered p:LYN:p-FCERI:IgE:allergen:p-6Y-SYK [plasma membrane], protein tyrosine kinase activity (active unit: p-6Y-SYK (Syk)) (EC 2.7.10.2)
Where:
  Clustered p:LYN:p-FCERI:IgE:allergen:p-6Y-SYK = complex of p-6Y-SYK (Syk), Allergen:p-LYN:p-FCERI:IgE aggregate
  p-6Y-SYK (Syk): with O4'-phospho-L-tyrosine at 348, O4'-phospho-L-tyrosine at 352, O4'-phospho-L-tyrosine at 525, O4'-phospho-L-tyrosine at 526, O4'-phospho-L-tyrosine at 131, O4'-phospho-L-tyrosine at 323
Evidence (PubMed): 16938345, 11752630, 10072481, 11368773

Genes (sub-pathways included) (213): 6890, A0A0G2JY98, A0A0G2JZS9, A0A0G2K980, A0A0G2K9Z5, A0A8I5Y4D3, A0A8I5Y662, A0A8I5Y735, A0A8I5Y7P7, A0A8I5Y817, A0A8I5Y846, A0A8I5Y9R1, A0A8I5Y9S1, A0A8I5YB87, A0A8I5ZMM5, A0A8I5ZN60, A0A8I5ZNE7, A0A8I5ZNF0, A0A8I5ZQ09, A0A8I5ZTK7, A0A8I5ZWR1, A0A8I6A2E5, A0A8I6A583, A0A8I6A6C3, A0A8I6A6W7, A0A8I6A8M8, A0A8I6A938, A0A8I6A9W1, A0A8I6AA60, A0A8I6AA96, A0A8I6AAX0, A0A8I6ACJ3, A0A8I6AD89, A0A8I6ADW6, A0A8I6AEB7, A0A8I6AEV5, A0A8I6AFL1, A0A8I6AH36, A0A8I6AHX0, A0A8I6AHX6, A0A8I6AI27, A0A8I6AI41, A0A8I6AIU4, A0A8I6AJ98, A0A8I6AJF8, A0A8I6AJQ0, A0A8I6AKH5, A0A8I6AKK2, A0A8I6ALW9, A0A8I6AM09, A0A8I6ANN1, A0A8I6ANR9, A0A8I6AP25, A0A8I6AT35, A0A8I6AUX9, A0A8I6B265, A0A8I6G2R9, A0A8I6G5H1, A0A8I6G8Z3, A0A8I6GB19, A0A8I6GB78, A0A8I6GB90, A0A8I6GC23, A0A8I6GE36, A0A8I6GHG7, A0A8I6GIW0, AABR07065781.1, AABR07065812.2, AABR07065813.1, Adrm1, Bcl10, Btk, Btrc, Calm3, Cdc34, Chuk, Cul1, D3ZC54, D3ZCD6, D3ZE08, D3ZMY4, D3ZPL2, D3ZWD9, ENSRNOG00000062685, ENSRNOG00000062820, ENSRNOG00000063341, ENSRNOG00000064041, ENSRNOG00000064085, ENSRNOG00000065690, ENSRNOG00000066926, ENSRNOG00000067643, ENSRNOG00000067679, ENSRNOG00000068499, ENSRNOG00000069940, ENSRNOG00000070159, ENSRNOG00000070192, ENSRNOG00000070415, ENSRNOG00000070810, ENSRNOG00000070986, F1LYF1, F1LYM5, F1LYU3, Fbxw11, Fcer1a, Fcer1g, Fos, Gab2, Grap2, Grb2, Hras, Ighl12, Ighl4, Ighv-ps3, Igkvl13, Iglc1, Igll1, Ikbkb, Ikbkg, Itk, Jun, Kras, LOC108349283, LOC120093169, Lat, Lat2, Lcp2, Lyn, M0R692, M0R7Q2, M0RBD5, M0RCL7, M0RDZ5, M0RE02, Malt1, Map2k7, Map3k1, Map3k7, Mapk1, Mapk10, Mapk3, Mapk8, Mapk9, Ms4a2, Nfatc1, Nfatc2, Nfatc3, Nfkb1, Nfkbia, Nras, Pak1, Pak2, Pdpk1, Pik3ca, Pik3cb, Pik3r1, Pik3r2, Plcg1, Plcg2, Ppp3ca, Ppp3cb, Ppp3r1, Prkcq, Psma1, Psma2, Psma3, Psma4, Psma5, Psma6, Psma7, Psmb1, Psmb2, Psmb3, Psmb4, Psmb5, Psmb6, Psmb6l1, Psmb7, Psmc1, Psmc2, Psmc3, Psmc4, Psmc5, Psmd1, Psmd11, Psmd12, Psmd13, Psmd2, Psmd6, Psmd7, Psmd8, Q4V8E2, Rac1, Rela, Rps27a, Shc1, Skp1, Sos1, Syk, Tab1, Tab2, Tab3, Tec, Traf6, Txk, Uba52, Ubb, Ubc, Ube2d1, Ube2d2, Ube2n, Vav1, Vav2, Vav3